N-acetylmuramate degradation in Salegentibacter holothuriorum

Class: Amino-sugar metabolism. Proteins placed by automatic annotation (unreviewed entries).

Member: N-acetylmuramic acid 6-phosphate etherase (EC 4.2.1.126). Genes: murQ (SAMN05660776_1551, A0A1T5BWF5)
  N-acetyl-D-muramate 6-phosphate + H2O = N-acetyl-D-glucosamine 6-phosphate + (R)-lactate [RHEA:26410]
